L-lysine biosynthesis via DAP pathway in Cecembia lonarensis LW9

Class: Amino-acid biosynthesis. Proteins placed by automatic annotation (unreviewed entries).

Sub-pathway: (S)-tetrahydrodipicolinate from L-aspartate
Step 1 of 4: aspartate kinase (EC 2.7.2.4). Genes: lysC_2 (B879_01103, K1L6C9), lysC_1 (B879_00814, K1L786)
  L-aspartate + ATP = 4-phospho-L-aspartate + ADP [RHEA:23776]
Step 1 of 4: aspartate kinase (EC 2.7.2.4); homoserine dehydrogenase (EC 1.1.1.3). Genes: thrA (B879_00383, K1LFX7)
  L-aspartate + ATP = 4-phospho-L-aspartate + ADP [RHEA:23776]
  L-homoserine + NAD(+) = L-aspartate 4-semialdehyde + NADH + H(+) [RHEA:15757]
  L-homoserine + NADP(+) = L-aspartate 4-semialdehyde + NADPH + H(+) [RHEA:15761]
Step 2 of 4: aspartate-semialdehyde dehydrogenase (EC 1.2.1.11). Genes: asd (B879_02725, K1KWY1)
  L-aspartate 4-semialdehyde + phosphate + NADP(+) = 4-phospho-L-aspartate + NADPH + H(+) [RHEA:24284]
Step 3 of 4: 4-hydroxy-tetrahydrodipicolinate synthase (EC 4.3.3.7). Genes: dapA_1 (B879_00619, K1L7E3)
  L-aspartate 4-semialdehyde + pyruvate = (2S,4S)-4-hydroxy-2,3,4,5-tetrahydrodipicolinate + H2O + H(+) [RHEA:34171]

Sub-pathway: DL-2,6-diaminopimelate from LL-2,6-diaminopimelate
Step 1 of 1: diaminopimelate epimerase (EC 5.1.1.7). Genes: dapF (B879_00580, K1L370)
  (2S,6S)-2,6-diaminopimelate = meso-2,6-diaminopimelate [RHEA:15393]

Sub-pathway: L-lysine from DL-2,6-diaminopimelate
Step 1 of 1: diaminopimelate decarboxylase (EC 4.1.1.20). Genes: lysA (B879_00507, K1LF46)
  meso-2,6-diaminopimelate + H(+) = L-lysine + CO2 [RHEA:15101]
